MapMan bin: Phytohormone action > jasmonic acid > biosynthesis > oxophytodienoate reductase (OPR3)
Species: Petunia axillaris
Database: MapMan bin assignment (PLAZA 5.0)
Identifier: 11.7.1.6
Parent bin: Phytohormone action > jasmonic acid > biosynthesis

Genes assigned to this bin (1):
- Peaxi162Scf00088g01322
